Pathway: Quorum sensing - Macrococcus sp. IME1552
KEGG pathway macr02024
Organism: Macrococcus sp. IME1552 (Prokaryotes > Bacteria > Bacilli > Macrococcus)
Derived from the reference map by orthology, which does not show that the pathway is active here.
Class: Cellular Processes > Cellular community - prokaryotes

Quorum sensing (QS) is a regulatory system that allows bacteria to share information about cell density and adjust gene expression accordingly. All QS bacteria produce and release chemical signal molecules called autoinducers (AIs) that increase in concentration as a function of cell density. The most commonly studied AIs belong to one of the following three categories: acylated homoserine lactones, also referred to as AI-1, used by Gram-negative bacteria; peptide signals, used by Gram-positive bacteria; and AI-2, used by both Gram-negative and Gram-positive bacteria. QS can be divided into at least 4 steps: production of AIs by the bacterial cell; release of AIs, either actively or passively, into the surrounding environment; recognition of AIs by specific receptors; and leading to changes in gene regulation once they exceed a threshold concentration. The processes controlled by QS include virulence, competence, conjugation, antibiotic production, motility, sporulation, and biofilm formation.

[Interactions and regulation (reference wiring, genes placed by orthology)]
BHM04_11950 [luxS] is linked to R-THMF (relation type not given).

[Genes]
BHM04_11950: S-ribosylhomocysteine lyase [K07173; EC 4.4.1.21]
BHM04_04570: RNA chaperone Hfq [K03666]
BHM04_08430: hypothetical protein [K13075; EC 3.1.1.81]
BHM04_01620: riboflavin biosynthesis protein RibD [K11752; EC 3.5.4.26, 1.1.1.193]
BHM04_08585: hypothetical protein [K09936]
BHM04_01675: repressor [K20338]
BHM04_01575: peptide ABC transporter substrate-binding protein [K15580]
BHM04_06400: peptide ABC transporter substrate-binding protein [K15580]
BHM04_06425: peptide ABC transporter substrate-binding protein [K15580]
BHM04_06420: peptide ABC transporter permease [K15581]
BHM04_06415: peptide ABC transporter permease [K15582]
BHM04_06410: peptide ABC transporter ATP-binding protein [K15583]
BHM04_06405: peptide ABC transporter ATP-binding protein [K10823]
BHM04_05410: hypothetical protein [K02033]
BHM04_09945: hypothetical protein [K02033]
BHM04_05405: hypothetical protein [K02034]
BHM04_09940: hypothetical protein [K02034]
BHM04_12220: hypothetical protein [K03217]
BHM04_00310: hypothetical protein [K02251]
BHM04_00315: hypothetical protein [K07680; EC 2.7.13.3]
BHM04_01140: hypothetical protein [K02250]
BHM04_02560: protein translocase subunit SecDF [K12257]
BHM04_11340: preprotein translocase subunit SecE [K03073]
BHM04_06885: preprotein translocase subunit SecG [K03075]
BHM04_09125: preprotein translocase subunit SecY [K03076]
BHM04_02555: preprotein translocase subunit YajC [K03210]
BHM04_07030: preprotein translocase subunit SecA [K03070; EC 7.4.2.8]
BHM04_05110: signal recognition particle-docking protein FtsY [K03110]
BHM04_05100: signal recognition particle protein [K03106; EC 3.6.5.4]
BHM04_03195: hypothetical protein [K07699]
BHM04_08225: hypothetical protein [K20480]

[Compounds on the reference map, across all species]
Oxygen; Orthophosphate; Sulfate; Succinate semialdehyde; 4-Aminobutanoate; L-Noradrenaline; L-Adrenaline; L-Fucose; N-Butyryl-L-homoserine lactone; N-(3-Oxooctanoyl)homoserine lactone; N-Heptanoylhomoserine lactone; N-(3-Hydroxy-7-cis-tetradecenoyl)homoserine lactone; 2-Heptyl-3-hydroxy-quinolone; AI-2; 3',5'-Cyclic diGMP; CAI-1; N-Acyl-L-homoserine lactone; cis-11-Methyl-2-dodecenoic acid; 2-Heptyl-4(1H)-quinolone; N-(4-Coumaroyl)-L-homoserine lactone; (4S)-4-Hydroxy-5-phosphooxypentane-2,3-dione; N-(3-Hydroxybutanoyl)-L-homoserine lactone; N-Hexanoyl-L-homoserine lactone; N-(3-Oxohexanoyl)-L-homoserine lactone; N-Octanoyl-L-homoserine lactone; N-3-Hydroxyoctanoyl-L-homoserine lactone; N-3-Oxo-dodecanoyl-L-homoserine lactone; cis-2-Dodecenoic acid; AIP-1; CSP; CSP; Blp; SHP2; SHP3; cCF10; iCF10; cAD1; iAD1; ComX pheromone; PhrA pentapeptide; PhrC pentapeptide; PhrE pentapeptide; PhrF pentapeptide; PhrG pentapeptide; PhrH pentapeptide; PhrK pentapeptide; NprX peptide; PapR peptide; AIP-2; AIP-3; AIP-4; AgrD peptide; AgrD1 peptide; GBAP; R-THMF

[Related pathways]
Flagellar assembly
